Tetrahydrofolate biosynthesis in Avrilella dinanensis

Class: Cofactor biosynthesis. Proteins placed by automatic annotation (unreviewed entries).

Sub-pathway: 2-amino-4-hydroxy-6-hydroxymethyl-7,8-dihydropteridine diphosphate from 7,8-dihydroneopterin triphosphate
Step 3 of 4: dihydroneopterin aldolase (EC 4.1.2.25). Genes: folB (CDL10_01450, A0A2M9R375)
  7,8-dihydroneopterin = 6-hydroxymethyl-7,8-dihydropterin + glycolaldehyde [RHEA:10540]

Sub-pathway: 7,8-dihydrofolate from 2-amino-4-hydroxy-6-hydroxymethyl-7,8-dihydropteridine diphosphate and 4-aminobenzoate
Step 1 of 2: dihydropteroate synthase (EC 2.5.1.15). Genes: folP (CDL10_04340, A0A2M9R898)
  (7,8-dihydropterin-6-yl)methyl diphosphate + 4-aminobenzoate = 7,8-dihydropteroate + diphosphate [RHEA:19949]

Sub-pathway: 5,6,7,8-tetrahydrofolate from 7,8-dihydrofolate
Step 1 of 1: dihydrofolate reductase (EC 1.5.1.3). Genes: CDL10_04985 (A0A2M9R543)
  (6S)-5,6,7,8-tetrahydrofolate + NADP(+) = 7,8-dihydrofolate + NADPH + H(+) [RHEA:15009]

Not placed at a step:
Other members. Genes: folK (CDL10_06510, A0A2M9R5S9)
